superoxide radicals degradation

Organism: Salvia miltiorrhiza Bunge
Source: RedsageCyc enzyme list, placed on PMN pathways by enzyme name (computationally predicted pathway/genome database)

Identifier: DETOX1-PWY
Synonyms: removal of superoxide radicals
Pathway class: Reactive Oxygen Species Degradation
Part of: reactive oxygen species degradation
Evidence in the reference record: experimental

Summary (from the reference record of this pathway):
General background: All organisms living in an aerobic environment are exposed to reactive oxygen species (ROS) that are formed through metabolic processes and various environmental stresses such as drought, air pollutants, UV light and high light intensities, chilling temperatures and external chemicals [PMID 11997379]. ROS such as superoxide- and hydroxyl radicals as well as hydrogen peroxide can cause significant damage to cell organelles accommodating vital metabolic processes such as photosynthesis and respiration. Plants have developed a defense system to face oxidative stress and scavenge oxidative radicals in form of enzymes that can detoxify ROS, such as superoxide dismutase (SOD) and catalase (CAT) (this pathway). Active oxygen species are produced during the beta-oxidation of fatty acids or as a result of photorespiration [PMID 8819328]. Arabidopsis thaliana, a member of the mustard family (oilseed plants) stores energy reserves preliminary as lipids that undergo β-oxidation during germination. As a result of that metabolic process H2O2 is produced which is detoxified by catalase. Superoxide radicals are by-products of any electron chain operating in plant cells which are disposed by superoxide dismutase. As a result ROS can be found in any compartment of the cell and plants have developed small gene families encoding for SOD and CAT that are operating in the various cell compartments [PMID 9765550] [PMID 9214587]. About the pathway: SOD's represent the first line of defense against ROS converting superoxide radicals to hydrogen peroxide and water. SOD's are differentiated with regard to their metal cofactor. There are iron-dependent, manganese-dependent and copper/zinc-dependent SOD's found in plants which differ not only by their metal cofactor but also by their subcellular location. FeSOD's are located in chloroplasts and are regarded as the most ancient SOD group. MnSOD's are found in the mitochondrion and the peroxisome and are structurally very similar to FeSOD's. The last group, the Cu-ZnSOD's operates in chloroplasts, the cytosol and even extracellular space. They are structurally very different from the other two SOD groups because of the different electrical properties of copper in comparison to iron or manganese that caused a major structural change of the protein [PMID 11997379]. To date seven SOD's have been identified Arabidopsis, three of them iron-dependent, three having copper as metal cofactor and one manganese-dependent SOD [PMID 1731963] [PMID 2263641] [PMID 9765550]. It has been demonstrated that a copper-chaperone (AtCCS, At1g12520) is crucial for the activation of all three Cu/Zn-dependent SOD's in Arabdiopsis. The SOD holoenzyme usually constitutes either a homodimer or a homotetramer. However, the exact composition of the SOD's in Arabidopsis is currently not known and remains to be verified (here displayed as polypeptides). Catalase is second in the defense line against active oxygen converting hydrogen peroxide into water and oxygen. Three genes encoding subunits of catalase and at least 6 catalase isoenzymes have been identified in Arabidopsis so far [PMID 12232134] [PMID 9214587] [PMID 8819328] [PMID 8668130]. Besides their implication in detoxifying ROS, catalase is thought to play a role in the signal transduction pathway in plants leading to the development of SAR (systemic aquired resistance) [PMID 7953568]. The functional protein of catalase is a tetramer but the question whether it exists as homo- or heterotetramer of the corresponding subunits remains to be investigated.

Reactions in order:
1. 2 superoxide + 2 H+ => hydrogen peroxide + dioxygen (EC 1.15.1.1; SUPEROX-DISMUT-RXN; location: periplasm (sensu Gram-negative Bacteria), cytosol)
   enzyme: superoxide dismutase, encoded by SMIL_00027393, SMIL_00025343, SMIL_00015739, SMIL_00027028, SMIL_00004030, SMIL_00006812, SMIL_00004513
2. 2 hydrogen peroxide => 2 H2O + dioxygen (EC 1.11.1.6, 1.11.1.21; CATAL-RXN; location: periplasm (sensu Gram-negative Bacteria), cytosol)
   enzyme: catalase, encoded by SMIL_00016105, SMIL_00005724

Genes (9): SMIL_00027393, SMIL_00025343, SMIL_00015739, SMIL_00027028, SMIL_00004030, SMIL_00006812, SMIL_00004513, SMIL_00016105, SMIL_00005724
